# Sevir.5G474200 targets

Organism: Setaria viridis
Source: PlantRegMap
Method: promoter scan with the factor's binding motif, no further support

Genes with the motif in their promoter (198):
Sevir.1G052500, Sevir.4G256600, Sevir.5G440400, Sevir.2G204300, Sevir.6G154500, Sevir.6G099500, Sevir.7G136100, Sevir.J016800, Sevir.6G042500, Sevir.2G124600, Sevir.3G113500, Sevir.6G053700, Sevir.8G114500, Sevir.4G245000, Sevir.5G230000, Sevir.9G276800, Sevir.4G208900, Sevir.6G205300, Sevir.4G212300, Sevir.3G214900, Sevir.2G211300, Sevir.2G178200, Sevir.4G101800, Sevir.2G306400, Sevir.4G084500,
Sevir.1G366800, Sevir.6G087100, Sevir.6G225500, Sevir.4G254700, Sevir.2G130900, Sevir.8G105300, Sevir.3G305600, Sevir.1G085200, Sevir.9G298300, Sevir.9G332400, Sevir.2G344800, Sevir.3G077600, Sevir.7G292600, Sevir.6G110700, Sevir.2G098400, Sevir.9G372400, Sevir.3G120100, Sevir.5G006100, Sevir.5G144800, Sevir.5G045500, Sevir.8G212200, Sevir.6G188000, Sevir.8G179400, Sevir.4G146900, Sevir.7G286100,
Sevir.1G105100, Sevir.9G369900, Sevir.9G405600, Sevir.9G124600, Sevir.4G266200, Sevir.2G321700, Sevir.3G319900, Sevir.4G088700, Sevir.3G240600, Sevir.8G158400, Sevir.5G253500, Sevir.1G055500, Sevir.8G051300, Sevir.1G376300, Sevir.3G204200, Sevir.9G021500, Sevir.9G331600, Sevir.6G103900, Sevir.7G163500, Sevir.9G157100, Sevir.1G094200, Sevir.5G396300, Sevir.4G120800, Sevir.1G315200, Sevir.3G286900,
Sevir.3G290200, Sevir.1G055100, Sevir.5G193400, Sevir.9G441200, Sevir.2G134300, Sevir.9G043300, Sevir.9G317200, Sevir.5G057200, Sevir.4G059900, Sevir.2G108300, Sevir.3G417900, Sevir.6G116600, Sevir.4G120500, Sevir.1G337500, Sevir.1G025700, Sevir.4G130200, Sevir.9G303100, Sevir.8G141000, Sevir.5G275700, Sevir.7G306300, Sevir.9G472500, Sevir.5G427400, Sevir.3G081300, Sevir.6G044200, Sevir.9G192600,
Sevir.2G399100, Sevir.9G120300, Sevir.2G348100, Sevir.5G456500, Sevir.6G199400, Sevir.2G098500, Sevir.3G006900, Sevir.1G263600, Sevir.9G255800, Sevir.2G450100, Sevir.7G136000, Sevir.3G326700, Sevir.8G217700, Sevir.1G331700, Sevir.9G181400, Sevir.3G180100, Sevir.8G169900, Sevir.7G032000, Sevir.2G358000, Sevir.3G027600, Sevir.1G317600, Sevir.6G104000, Sevir.7G012900, Sevir.5G396200, Sevir.6G114700,
Sevir.3G082300, Sevir.8G234900, Sevir.3G427500, Sevir.2G031000, Sevir.5G409300, Sevir.3G251000, Sevir.5G275200, Sevir.7G116600, Sevir.1G118000, Sevir.4G208100, Sevir.3G057100, Sevir.5G337700, Sevir.6G030100, Sevir.9G144000, Sevir.9G387000, Sevir.4G052400, Sevir.8G051400, Sevir.5G255600, Sevir.5G022700, Sevir.7G053600, Sevir.9G037600, Sevir.9G360800, Sevir.2G244800, Sevir.5G459100, Sevir.9G328700,
Sevir.6G053600, Sevir.3G237200, Sevir.9G208800, Sevir.4G147000, Sevir.4G156800, Sevir.6G178900, Sevir.3G214100, Sevir.3G199400, Sevir.4G013100, Sevir.4G295300, Sevir.9G486200, Sevir.2G244400, Sevir.4G133600, Sevir.2G236700, Sevir.3G006800, Sevir.6G251700, Sevir.9G011100, Sevir.4G087400, Sevir.8G170300, Sevir.2G425800, Sevir.2G150300, Sevir.5G017300, Sevir.1G214200, Sevir.6G016700, Sevir.3G280500,
Sevir.9G211100, Sevir.3G044400, Sevir.1G157300, Sevir.2G279100, Sevir.3G274100, Sevir.3G338800, Sevir.8G195700, Sevir.5G255500, Sevir.6G060700, Sevir.9G032500, Sevir.1G326600, Sevir.3G267700, Sevir.2G120400, Sevir.2G079800, Sevir.3G278300, Sevir.5G202900, Sevir.2G082800, Sevir.9G176400, Sevir.7G008400, Sevir.4G231700, Sevir.2G425900, Sevir.9G421700, Sevir.2G182800
